Pathway: Homologous recombination - Sphingobacterium faecium
KEGG pathway sfae03440
Organism: Sphingobacterium faecium (Prokaryotes > Bacteria > Bacteroidota > Sphingobacterium)
Projected from a reference pathway through KEGG orthologs, so not all of it need apply to this organism.
Class: Genetic Information Processing > Replication and repair

[Genes]
- recJ (MUK51_00440): single-stranded-DNA-specific exonuclease RecJ [K07462; EC 3.1.-.-]
- MUK51_17000: single-stranded DNA-binding protein [K03111]
- recF (MUK51_15290): DNA replication and repair protein RecF [K03629]
- recO (MUK51_17885): DNA repair protein RecO [K03584]
- recR (MUK51_04215): recombination mediator RecR [K06187]
- recA (MUK51_16300): recombinase RecA [K03553]
- polA (MUK51_18700): DNA polymerase I [K02335; EC 2.7.7.7]
- ruvA (MUK51_15680): Holliday junction branch migration protein RuvA [K03550]
- ruvB (MUK51_06745): Holliday junction branch migration DNA helicase RuvB [K03551; EC 5.6.2.4]
- ruvC (MUK51_16425): crossover junction endodeoxyribonuclease RuvC [K01159; EC 3.1.21.10]
- recG (MUK51_20480): ATP-dependent DNA helicase RecG [K03655; EC 5.6.2.4]
- dnaE (MUK51_08320): DNA polymerase III subunit alpha [K02337; EC 2.7.7.7]
- dnaN (MUK51_18045): DNA polymerase III subunit beta [K02338; EC 2.7.7.7]
- MUK51_13790: DNA polymerase III subunit gamma/tau [K02343; EC 2.7.7.7]
- holA (MUK51_11200): DNA polymerase III subunit delta [K02340; EC 2.7.7.7]
- MUK51_18050: hypothetical protein [K02341; EC 2.7.7.7]
- MUK51_07875: 3'-5' exonuclease [K02342; EC 2.7.7.7]
- MUK51_19135: 3'-5' exonuclease [K02342; EC 2.7.7.7]
- priA (MUK51_00835): primosomal protein N' [K04066; EC 5.6.2.4]
